EMBL GEMs Bradyrhizobium erythrophlei GAS401: Aromatic Compound degradation
Organism: Bradyrhizobium erythrophlei GAS401
4 reactions and 4 genes.
The model file names no subsystems; reactions are grouped by the subsystem or pathway that their identifiers have in BiGG, VMH, KEGG or MetaCyc, so a group may be only a fragment of its pathway.

1. Benzoate CoA ligase, EC 6.2.1.25
   ATP + Coenzyme A + 4 H+ + Benzoate -> AMP + Diphosphate + Benzoyl-CoA  (cytosol)
   Genes: WP_072817934.1

2. Benzoylsuccinyl-CoA thiolase
   Coenzyme A + 4 H+ + O-Succinylbenzoyl-CoA <-> Succinyl-CoA + Benzoyl-CoA  (cytosol)

3. 4-hydroxybenzoate--coenzyme A ligase, EC 6.2.1.27
   4-Hydroxybenzoate + ATP + Coenzyme A -> AMP + Diphosphate + 4 hydroxybenoyl CoA  (cytosol)
   Genes: WP_072817934.1

4. 4-hydroxybenzoylCoA reducatse
   6 H+ + 4 hydroxybenoyl CoA + Ferredoxin (reduced form 4:2) -> H2O + Benzoyl-CoA + Ferredoxin (oxidized form 4:2)  (cytosol)
   Genes: WP_072819404.1 and WP_072821330.1 and WP_072821332.1